Organism: Chryseobacterium oncorhynchi. Proteins placed by automatic annotation (unreviewed entries).

Sub-pathway: UMP from uridine
Step 1 of 1: uridine/cytidine kinase (EC 2.7.1.48). Genes: C1638_001420 (A0A316X0A7)
  uridine + ATP = UMP + ADP + H(+) [RHEA:16825]
  cytidine + ATP = CMP + ADP + H(+) [RHEA:24674]

Pathway: UMP biosynthesis via salvage pathway (pyrimidine metabolism) in Chryseobacterium oncorhynchi.
